Organism: Selaginella moellendorffii
Source: MapMan bin assignment (PLAZA 5.0)

Catalytic component NAA20 (1):
SMO118G0064

Auxiliary component NAA25 (1):
SMO117G0137

MapMan bin: Protein modification > acetylation > NatB N-terminal acetylase complex
Identifier: 18.2.2
Parent bin: Protein modification > acetylation
Child terms with annotated genes: Protein modification > acetylation > NatB N-terminal acetylase complex > catalytic component NAA20 (1); Protein modification > acetylation > NatB N-terminal acetylase complex > auxiliary component NAA25 (1)
